A KEGG organism pathway
Organism: Frondihabitans sp. PAMC 28766 (Prokaryotes > Bacteria > Actinomycetota > Frondihabitans)
Derived from the reference map by orthology, which does not show that the pathway is active here.

## Genes
  rpsA (AX769_12820): 30S ribosomal protein S1 [K02945]
  AX769_15325: 30S ribosomal protein S2 [K02967]
  AX769_06050: 30S ribosomal protein S3 [K02982]
  AX769_13115: 30S ribosomal protein S4 [K02986]
  AX769_06100: 30S ribosomal protein S5 [K02988]
  AX769_04110: 30S ribosomal protein S6 [K02990]
  AX769_05985: 30S ribosomal protein S7 [K02992]
  AX769_06085: 30S ribosomal protein S8 [K02994]
  AX769_06175: 30S ribosomal protein S9 [K02996]
  AX769_06015: 30S ribosomal protein S10 [K02946]
  AX769_06150: 30S ribosomal protein S11 [K02948]
  AX769_05980: 30S ribosomal protein S12 [K02950]
  AX769_06145: 30S ribosomal protein S13 [K02952]
  AX769_02835: 30S ribosomal protein S14 [K02954]
  AX769_10760: 30S ribosomal protein S15 [K02956]
  AX769_15405: 30S ribosomal protein S16 [K02959]
  AX769_06065: 30S ribosomal protein S17 [K02961]
  AX769_04100: 30S ribosomal protein S18 [K02963]
  AX769_06040: 30S ribosomal protein S19 [K02965]
  AX769_14235: 30S ribosomal protein S20 [K02968]
  AX769_18780: 50S ribosomal protein L1 [K02863]
  AX769_06035: 50S ribosomal protein L2 [K02886]
  AX769_06025: 50S ribosomal protein L4 [K02926]
  AX769_06080: 50S ribosomal protein L5 [K02931]
  AX769_06090: 50S ribosomal protein L6 [K02933]
  AX769_04095: 50S ribosomal protein L9 [K02939]
  AX769_18700: 50S ribosomal protein L10 [K02864]
  AX769_18785: 50S ribosomal protein L11 [K02867]
  AX769_06170: 50S ribosomal protein L13 [K02871]
  AX769_06070: 50S ribosomal protein L14 [K02874]
  AX769_06110: 50S ribosomal protein L15 [K02876]
  AX769_06055: 50S ribosomal protein L16 [K02878]
  AX769_06160: 50S ribosomal protein L17 [K02879]
  AX769_06095: 50S ribosomal protein L18 [K02881]
  rplS (AX769_15380): 50S ribosomal protein L19 [K02884]
  AX769_10960: 50S ribosomal protein L20 [K02887]
  AX769_14420: 50S ribosomal protein L21 [K02888]
  AX769_10205: 50S ribosomal protein L21 [K02888]
  AX769_06045: 50S ribosomal protein L22 [K02890]
  AX769_06030: 50S ribosomal protein L23 [K02892]
  AX769_06075: 50S ribosomal protein L24 [K02895]
  AX769_08640: 50S ribosomal protein L25/general stress protein Ctc [K02897]
  AX769_14425: 50S ribosomal protein L27 [K02899]
  AX769_10210: 50S ribosomal protein L27 [K02899]
  AX769_02845: 50S ribosomal protein L28 [K02902]
  AX769_06060: 50S ribosomal protein L29 [K02904]
  AX769_06105: 50S ribosomal protein L30 [K02907]
  rpmE2 (AX769_12625): 50S ribosomal protein L31 [K02909]
  AX769_15500: 50S ribosomal protein L32 [K02911]
  AX769_02840: 50S ribosomal protein L33 [K02913]
  AX769_04195: 50S ribosomal protein L34 [K02914]
  AX769_10955: 50S ribosomal protein L35 [K02916]
  AX769_06140: 50S ribosomal protein L36 [K02919]
  AX769_06965: 16S ribosomal RNA [K01977]
  AX769_11025: 16S ribosomal RNA [K01977]
  AX769_06970: 23S ribosomal RNA [K01980]
  AX769_11030: 23S ribosomal RNA [K01980]
  rrf (AX769_06975): 5S ribosomal RNA [K01985]
  rrf (AX769_11035): 5S ribosomal RNA [K01985]

This pathway is Ribosome - Frondihabitans sp. PAMC 28766.
KEGG pathway frp03010
Class: Genetic Information Processing > Translation
